Tyrosine, Tryptophan, and Phenylalanine Metabolism in Bifidobacterium bohemicum DSM 22767
Subsystem of EMBL GEMs Bifidobacterium bohemicum DSM 22767, a genome-scale metabolic model of Bifidobacterium bohemicum DSM 22767. It holds 12 reactions and 13 genes.
The model file names no subsystems; reactions are grouped by the subsystem or pathway that their identifiers have in BiGG, VMH, KEGG or MetaCyc, so a group may be only a fragment of its pathway.

- D-Erythrose 4-phosphate + H2O + Phosphoenolpyruvate => 2-Dehydro-3-deoxy-D-arabino-heptonate 7-phosphate + Phosphate in the cytosol. 3-deoxy-D-arabino-heptulosonate 7-phosphate synthetase (EC 2.5.1.54), encoded by WP_033520926.1 or WP_033521003.1.
- 2-Dehydro-3-deoxy-D-arabino-heptonate 7-phosphate => 3-Dehydroquinate + Phosphate in the cytosol. 3-dehydroquinate synthase (EC 4.2.3.4), encoded by WP_033520293.1.
- 3-Dehydroquinate => 3-Dehydroshikimate + H2O in the cytosol. 3-dehydroquinate dehydratase, irreversible (EC 4.2.1.10), encoded by WP_044098008.1.
- 3-Dehydroshikimate + H+ + NADPH <=> NADP+ + Shikimate in the cytosol. Shikimate dehydrogenase (EC 1.1.1.282), encoded by WP_052118097.1.
- ATP + Shikimate => ADP + H+ + Shikimate 5-phosphate in the cytosol. Shikimate kinase (EC 2.7.1.71), no gene assigned.
- Phosphoenolpyruvate + Shikimate 5-phosphate <=> 5-O-(1-Carboxyvinyl)-3-phosphoshikimate + Phosphate in the cytosol. 3-phosphoshikimate 1-carboxyvinyltransferase (EC 2.5.1.19), encoded by WP_033520345.1.
- 5-O-(1-Carboxyvinyl)-3-phosphoshikimate => Chorismate + Phosphate in the cytosol. Chorismate synthase (EC 4.2.3.5), encoded by WP_033520296.1.
- Chorismate => Prephenate in the cytosol. Chorismate mutase (EC 5.4.99.5), encoded by WP_044098152.1.
- NAD+ + Prephenate => 3-(4-Hydroxyphenyl)pyruvate + CO2 + NADH in the cytosol. Prephenate dehydrogenase (EC 1.3.1.12), encoded by WP_033521283.1 or WP_044098152.1.
- 2-Oxoglutarate + L-Tyrosine <=> 3-(4-Hydroxyphenyl)pyruvate + L-Glutamate in the cytosol. Tyrosine transaminase (EC 2.6.1.1, 2.6.1.5, 2.6.1.57), encoded by WP_033520904.1 or WP_033522423.1.
- 2-Oxoglutarate + L-Phenylalanine <=> L-Glutamate + Phenylpyruvate in the cytosol. Phenylalanine transaminase (EC 2.6.1.9), encoded by WP_033520904.1 or WP_033522423.1 or WP_081930367.1.
- H+ + Prephenate => CO2 + H2O + Phenylpyruvate in the cytosol. Prephenate dehydratase (EC 4.2.1.91), encoded by WP_074428529.1.

Genes: WP_044098152.1, WP_033520296.1, WP_033520926.1, WP_033521003.1, WP_033520293.1, WP_044098008.1, WP_033520904.1, WP_033522423.1, WP_081930367.1, WP_033521283.1, WP_074428529.1, WP_033520345.1, WP_052118097.1